# Biosynthesis of various antibiotics - Bordetella trematum
KEGG pathway btrm00998
Organism: Bordetella trematum (Prokaryotes > Bacteria > Betaproteobacteria > Bordetella)
Projected from a reference pathway through KEGG orthologs, so not all of it need apply to this organism.
Only part of this genome's gene assignments is listed here.
Class: Metabolism > Biosynthesis of other secondary metabolites

[Reactions]
* Anthraniloyl-CoA => 2-Methylquinolin-4-ol. Anthraniloyl-CoA + 2 Malonyl-CoA <=> 2-Methylquinolin-4-ol + 3 CO2 + 3 CoA (R12049, EC 2.3.1.-). Catalysed by acyl carrier protein: acpP (SAMEA390648702568).
